Pathway: Tryptophan metabolism - Lactiplantibacillus brownii
KEGG pathway lbs00380
Organism: Lactiplantibacillus brownii (Prokaryotes > Bacteria > Bacilli > Lactiplantibacillus)
Projected from a reference pathway through KEGG orthologs, so not all of it need apply to this organism.
Only part of this genome's gene assignments is listed here.
Class: Metabolism > Amino acid metabolism

[Reactions]
- 2-Oxoadipate => Glutaryl-CoA. 2-Oxoadipate + CoA + NAD+ <=> Glutaryl-CoA + CO2 + NADH + H+ (R01933, EC 1.2.1.-). Catalysed by dihydrolipoyl dehydrogenase: pdhD (MH1LPH_15910).
